L-lysine biosynthesis via DAP pathway in Tropicimonas isoalkanivorans

Class: Amino-acid biosynthesis. Proteins placed by automatic annotation (unreviewed entries).

Sub-pathway: (S)-tetrahydrodipicolinate from L-aspartate
Step 1 of 4: aspartate kinase (EC 2.7.2.4). Genes: SAMN04488094_105105 (A0A1I1JPR7)
  L-aspartate + ATP = 4-phospho-L-aspartate + ADP [RHEA:23776]
Step 2 of 4: aspartate-semialdehyde dehydrogenase (EC 1.2.1.11). Genes: asd (SAMN04488094_1137, A0A1I1NU55)
  L-aspartate 4-semialdehyde + phosphate + NADP(+) = 4-phospho-L-aspartate + NADPH + H(+) [RHEA:24284]
Step 3 of 4: 4-hydroxy-tetrahydrodipicolinate synthase (EC 4.3.3.7). Genes: dapA (SAMN04488094_11387, A0A1I1P483)
  L-aspartate 4-semialdehyde + pyruvate = (2S,4S)-4-hydroxy-2,3,4,5-tetrahydrodipicolinate + H2O + H(+) [RHEA:34171]
Step 4 of 4: 4-hydroxy-tetrahydrodipicolinate reductase (EC 1.17.1.8). Genes: dapB (SAMN04488094_11336, A0A1I1NVD1)
  (S)-2,3,4,5-tetrahydrodipicolinate + NAD(+) + H2O = (2S,4S)-4-hydroxy-2,3,4,5-tetrahydrodipicolinate + NADH + H(+) [RHEA:35323]
  (S)-2,3,4,5-tetrahydrodipicolinate + NADP(+) + H2O = (2S,4S)-4-hydroxy-2,3,4,5-tetrahydrodipicolinate + NADPH + H(+) [RHEA:35331]

Sub-pathway: LL-2,6-diaminopimelate from (S)-tetrahydrodipicolinate (succinylase route)
Step 1 of 3: 2,3,4,5-tetrahydropyridine-2,6-dicarboxylate N-succinyltransferase (EC 2.3.1.117). Genes: dapD (SAMN04488094_113113, A0A1I1NZI0)
  (S)-2,3,4,5-tetrahydrodipicolinate + succinyl-CoA + H2O = (S)-2-succinylamino-6-oxoheptanedioate + CoA [RHEA:17325]
Step 3 of 3: succinyl-diaminopimelate desuccinylase (EC 3.5.1.18). Genes: dapE (SAMN04488094_113106, A0A1I1P5I4)
  N-succinyl-(2S,6S)-2,6-diaminopimelate + H2O = (2S,6S)-2,6-diaminopimelate + succinate [RHEA:22608]

Sub-pathway: DL-2,6-diaminopimelate from LL-2,6-diaminopimelate
Step 1 of 1: diaminopimelate epimerase (EC 5.1.1.7). Genes: dapF (SAMN04488094_10915, A0A1I1LVK6)
  (2S,6S)-2,6-diaminopimelate = meso-2,6-diaminopimelate [RHEA:15393]

Sub-pathway: L-lysine from DL-2,6-diaminopimelate
Step 1 of 1: diaminopimelate decarboxylase (EC 4.1.1.20). Genes: lysA (SAMN04488094_111115, A0A1I1N3Q9)
  meso-2,6-diaminopimelate + H(+) = L-lysine + CO2 [RHEA:15101]
